Streptomycin biosynthesis - Virgibacillus salidurans
KEGG pathway vik00521
Organism: Virgibacillus salidurans (Prokaryotes > Bacteria > Bacilli > Virgibacillus)
Genes are placed on KEGG's reference pathway by orthology. The organism may not use every step.
Class: Metabolism > Biosynthesis of other secondary metabolites

Streptomycin is an aminocyclitol-aminoglycoside antibiotic produced by Streptomyces griseus. Streptomycin consists of aminocyclitol (streptidine), 6-deoxyhexose (streptose), and N-methyl-L-glucosamine moieties, which are formed by independent biosynthetic pathways. All of the moieties are derived from D-glucose. The streptidine moiety is synthesized via myo-inositol, which is then oxidized at C-1 and transaminated to give scyllo-inosamine. After phosphorylation, the compound is transamidinated by arginine. The same procedure is repeated at the C-3 position. The streptose moiety is made from D-glucose via a dTDP-glucose pathway. The exact biosynthetic route for the N-methyl-L-glucosamine moiety is unknown, though the biosynthetic gene cluster have been proposed.

dTDP-L-Rha biosynthesis, Glc-1P => dTDP-L-Rha (module M00793, partly present):
1) D-Glucose 1-phosphate => dTDP-glucose. dTTP + D-Glucose 1-phosphate <=> Diphosphate + dTDP-glucose (R02328, EC 2.7.7.24). Catalysed by glucose-1-phosphate thymidylyltransferase: rfbA (KFZ58_13755).
2) dTDP-glucose => dTDP-4-oxo-6-deoxy-D-glucose. dTDP-glucose <=> dTDP-4-oxo-6-deoxy-D-glucose + H2O (R06513, EC 4.2.1.46). Catalysed by dTDP-glucose 4,6-dehydratase: rfbB (KFZ58_13760).
3) dTDP-4-oxo-6-deoxy-D-glucose => dTDP-4-dehydro-beta-L-rhamnose. Reaction R06514. No gene is listed for this step.
4) dTDP-4-dehydro-beta-L-rhamnose => dTDP-L-rhamnose. Reaction R02777. No gene is listed for this step.

Further reactions:
- D-Glucose 6-phosphate <=> 1D-myo-Inositol 3-phosphate (R07324, EC 5.5.1.4). Catalysed by myo-inositol-1-phosphate synthase: KFZ58_15405.
- 1D-myo-Inositol 3-phosphate => myo-Inositol. 1D-myo-Inositol 3-phosphate + H2O <=> myo-Inositol + Orthophosphate (R01187, EC 3.1.3.25). Catalysed by myo-inositol-1(or 4)-monophosphatase: KFZ58_08160.
- D-Glucose => D-Glucose 6-phosphate. ATP + D-Glucose <=> ADP + D-Glucose 6-phosphate (R00299, EC 2.7.1.2). Catalysed by glucokinase: KFZ58_10390.
